Organism: Algoriphagus sanaruensis M8-2, genome GCF_001593605.1 (Bacteroidota); 9 of 16 orthologous groups of one pathway present.

- RsmA, 16S rRNA A1518 and A1519 N6-dimethyltransferase RsmA/KsgA/DIM1 (COG0030; EC 2.1.1.182): AO498_RS09455 (WP_067546530.1, 261 aa)
- RsmB, 16S rRNA C967 or C1407 C5-methylase, RsmB/RsmF family (COG0144; EC 2.1.1.176): AO498_RS03030 (WP_067543616.1, 458 aa), AO498_RS04490 (WP_067544200.1, 395 aa)
- RsmE, 16S rRNA U1498 N3-methylase RsmE (COG1385; EC 2.1.1.193): AO498_RS12145 (WP_067547963.1, 234 aa)
- RsmG, 16S rRNA G527 N7-methylase RsmG (COG0357; EC 2.1.1.170): AO498_RS16865 (WP_067550127.1, 214 aa)
- RmsH, 16S rRNA C1402 N4-methylase RsmH (COG0275; EC 2.1.1.199): AO498_RS04785 (WP_067544325.1, 303 aa)
- RsmI, 16S rRNA C1402 (ribose-2'-O) methylase RsmI (COG0313; EC 2.1.1.198): AO498_RS02215 (WP_067543178.1, 247 aa), AO498_RS04540 (WP_067544221.1, 236 aa)
- RimM, 16S rRNA maturation factor RimM (COG0806): AO498_RS04275 (WP_067544121.1, 176 aa)
- RsuA, 16S rRNA U516 or 23S rRNA U2605 pseudouridylate synthase RsuA (COG1187; EC 5.4.99.19): AO498_RS01860 (WP_067542965.1, 242 aa), AO498_RS03485 (WP_067543803.1, 202 aa), AO498_RS16920 (WP_082792170.1, 489 aa)
- YbeY, 16S rRNA maturation RNase YbeY (COG0319): AO498_RS02740 (WP_067543461.1, 141 aa)
Not found in this genome: RsmC (COG2813), RsmD (COG0742), IMP4 (COG2136), Nop10 (COG2260), Tsr3 (COG2042), GAR1 (COG3277), RlmE (COG0293)

Pathway or system: 16S rRNA modification.
